Cationic antimicrobial peptide (CAMP) resistance - Atlantibacter hermannii
KEGG pathway ahn01503
Organism: Atlantibacter hermannii (Prokaryotes > Bacteria > Enterobacteria > Atlantibacter)
The steps and any description are KEGG's general ones. This genome's genes are matched to them by orthology.
Class: Human Diseases > Drug resistance: antimicrobial

Cationic antimicrobial peptides (CAMPs) play an important role in host defense against microbial infection and are key components of the innate immune response. These are found among all classes of life ranging from prokaryotes to humans. In addition to the natural peptides, thousands of synthetic variants have been produced. CAMPs weaken the integrity of the bacterial inner and outer membranes and subsequently kill bacterial cells. On the other hand, bacteria have developed a number of mechanisms against CAMPs. These resistance mechanisms include decreased affinity to CAMPs by substitution of anionic cell surface constituents with cationic molecules; biosynthesis and crosslinking of cell envelope components; external trapping mechanisms that bind or neutralize the CAMPs by direct secretion of proteins, or the release of CAMPs binding molecules from the host cell surface; membrane efflux pumps; and production of peptidases.

Interactions and regulation (reference wiring, genes placed by orthology):
* Key: -> activation, -| inhibition, => induced expression, =| repressed expression, --- binding, -+- dissociation, ..> indirect effect, -/- lost interaction, ... state change.
* C18G peptide -> phoQ_3
* basS -> basR_1
* basR_1 => yfbE; yfbF; arnA_1; arnD; arnT; yfbW; NCTC12129_01392 [arnF]
* sapA --- sapB
* sapD --- sapB
* sapF --- sapC
* cpxR => amiA/amiC_2/amiB; ycfS; htrA; dsbA_2/dsbA_1; ppiA; marA_1
* marA_1 => acrA_1; acrB_2; tolC_1
* acrA_1 --- acrB_2
* the complex of acrA_1 + acrB_2 --- tolC_1
* lpxA -> KDO2-lipid A

Genes:
* phoQ_3 (NCTC12129_02163): sensor protein PhoQ [K07637; EC 2.7.13.3]
* yhjW (NCTC12129_00150): phosphoethanolamine transferase [K12975; EC 2.7.8.42]
* pagP (NCTC12129_03574): subunit of palmitoyl transferase for Lipid A [K12973; EC 2.3.1.251]
* yfbE (NCTC12129_01385): UDP-4-amino-4-deoxy-L-arabinose--oxoglutarate aminotransferase [K07806; EC 2.6.1.87]
* yfbF (NCTC12129_01386): undecaprenyl phosphate 4-deoxy-4-formamido-L-arabinose transferase [K10012; EC 2.4.2.53]
* arnA_1 (NCTC12129_01387): putative bifunctional polymyxin resistance ArnA protein [K10011; EC 2.1.2.13, 1.1.1.305]
* arnD (NCTC12129_01389): putative polysaccharide deacetylase [K13014; EC 3.5.1.-]
* arnT (NCTC12129_01390): 4-amino-4-deoxy-L-arabinose transferase [K07264; EC 2.4.2.43]
* yfbW (NCTC12129_01391): inner membrane protein [K12962]
* NCTC12129_01392: 4-amino-4-deoxy-L-arabinose-phosphoundecaprenol flippase subunit ArnF [K12963]
* basS (NCTC12129_02649): sensor protein BasS/PmrB [K07643; EC 2.7.13.3]
* basR_1 (NCTC12129_02647): DNA-binding transcriptional regulator BasR [K07771]
* sapA (NCTC12129_02879): peptide ABC transporter, substrate-binding protein [K19226]
* sapB (NCTC12129_02880): peptide ABC transporter permease [K19227]
* sapC (NCTC12129_02881): peptide ABC transporter permease [K19228]
* sapD (NCTC12129_02882): peptide ABC transporter ATP-binding protein [K19229]
* sapF (NCTC12129_02883): peptide ABC transporter ATP-binding protein [K19230]
* cutF (NCTC12129_00994): copper homeostasis protein (lipoprotein nlpE) [K06079]
* cpxR (NCTC12129_04858): transcriptional regulatory protein CpxR [K07662]
* amiA (NCTC12129_01382): N-acetylmuramoyl-l-alanine amidase I [K01448; EC 3.5.1.28]
* amiC_2 (NCTC12129_04005): N-acetylmuramoyl-L-alanine amidase AmiC [K01448; EC 3.5.1.28]
* amiB (NCTC12129_04449): N-acetylmuramoyl-L-alanine amidase [K01448; EC 3.5.1.28]
* ycfS (NCTC12129_02139): putative peptidoglycan-binding protein [K19236]
* htrA (NCTC12129_00957): protease Do precursor [K04771; EC 3.4.21.107]
* dsbA_2 (NCTC12129_04972): thiol:disulfide interchange protein [K03673; EC 1.8.4.15]
* dsbA_1 (NCTC12129_01572): thiol:disulfide interchange protein [K03673; EC 1.8.4.15]
* ppiA (NCTC12129_00412): peptidyl-prolyl cis-trans isomerase [K03767; EC 5.2.1.8]
* marA_1 (NCTC12129_02491): DNA-binding transcriptional activator MarA [K13632]
* acrA_1 (NCTC12129_01279): acriflavin resistance protein A [K03585]
* acrB_2 (NCTC12129_01278): acriflavin resistance protein B [K18138]
* tolC_1 (NCTC12129_00819): outer membrane channel protein [K12340]
* lpxA (NCTC12129_00977): acyl-[acyl-carrier-protein]--UDP-N-acetylglucos am ine O-acyltransferase [K00677; EC 2.3.1.129]

Related pathways:
* Amino sugar and nucleotide sugar metabolism; Lipopolysaccharide biosynthesis; Two-component system
